Glycerophospholipid metabolism in Ulvibacter antarcticus

Class: Membrane lipid metabolism. Proteins placed by automatic annotation (unreviewed entries).

Member: glycerol-3-phosphate dehydrogenase [NAD(P)(+)] (EC 1.1.1.94); glycerol-3-phosphate dehydrogenase (NAD(+)) (EC 1.1.1.8). Genes: gpsA (BXY75_2075, A0A3L9YGX2)
  sn-glycerol 3-phosphate + NAD(+) = dihydroxyacetone phosphate + NADH + H(+) [RHEA:11092]
  sn-glycerol 3-phosphate + NADP(+) = dihydroxyacetone phosphate + NADPH + H(+) [RHEA:11096]
